XMP biosynthesis via de novo pathway in Saccharothrix texasensis

Class: Purine metabolism. Proteins placed by automatic annotation (unreviewed entries).

Sub-pathway: XMP from IMP
Step 1 of 1: IMP dehydrogenase (EC 1.1.1.205). Genes: guaB (EDD40_5351, A0A3N1HBR1)
  IMP + NAD(+) + H2O = XMP + NADH + H(+) [RHEA:11708]
